External stimuli response > virus > tobamovirus multiplication
Cenchrus purpureus, MapMan bin assignment (PLAZA 5.0)

Identifier: 26.11.2
Parent bin: External stimuli response > virus
Child terms with annotated genes: External stimuli response > virus > tobamovirus multiplication > replication host factor (TOM1) (11); External stimuli response > virus > tobamovirus multiplication > replication host factor (TOM2A) (2); External stimuli response > virus > tobamovirus multiplication > replication host factor (TOM2B) (3); External stimuli response > virus > tobamovirus multiplication > small GTPase (ARL8) (4)

External stimuli response > virus > tobamovirus multiplication > replication host factor (TOM1) (11):
GWHGAORA010488, GWHGAORA010512, GWHGAORA018662, GWHGAORA024823, GWHGAORA024827, GWHGAORA026025, GWHGAORA028183, GWHGAORA051950, GWHGAORA052984, GWHGAORA054205, GWHGAORA060255

External stimuli response > virus > tobamovirus multiplication > replication host factor (TOM2A) (2):
GWHGAORA028420, GWHGAORA052718

External stimuli response > virus > tobamovirus multiplication > replication host factor (TOM2B) (3):
- GWHGAORA028396
- GWHGAORA028421
- GWHGAORA052715

External stimuli response > virus > tobamovirus multiplication > small GTPase (ARL8) (4):
GWHGAORA025158, GWHGAORA060626, GWHGAORA026629, GWHGAORA054956
